Protein modification > glycosylation > N-linked glycosylation > dolichol-phosphate-glucose synthase (ALG5)
Manihot esculenta, MapMan bin assignment (MapMan store resource 540)

Identifier: 18.1.1.3
Parent bin: Protein modification > glycosylation > N-linked glycosylation

Genes assigned to this bin (2):
- LOC110619688 (dolichyl-phosphate beta-glucosyltransferase)
- LOC110624435 (dolichyl-phosphate beta-glucosyltransferase)
